Fatty acid elongation in Photorhabdus thracensis
Subsystem of KBase model GCF_001010285.1, a genome-scale metabolic model of Photorhabdus thracensis. It holds 17 reactions and 6 genes.
The model file names no subsystems; reactions are grouped by the subsystem or pathway that their identifiers have in BiGG, VMH, KEGG or MetaCyc, so a group may be only a fragment of its pathway.

1. (S)-3-Hydroxyhexadecanoyl-CoA:NAD+ oxidoreductase (rxn03239_c0), EC 1.1.1.211, 1.1.1.35
   NAD + (S)-3-Hydroxyhexadecanoyl-CoA ⇌ NADH + H+ + 3-Oxopalmitoyl-CoA  (cytosol)
   Genes: VY86_RS00545 and VY86_RS10980

2. myristoyl-CoA:acetylCoA C-myristoyltransferase (rxn02804_c0), EC 2.3.1.155, 2.3.1.16
   Acetyl-CoA + Myristoyl-CoA ⇌ CoA + 3-Oxopalmitoyl-CoA  (cytosol)
   Genes: VY86_RS10975 and VY86_RS00550 and VY86_RS02975

3. Hexanoyl-CoA:acetyl-CoA C-acyltransferase (rxn03248_c0), EC 2.3.1.16
   Acetyl-CoA + Hexanoyl-CoA ⇌ CoA + 3-Oxooctanoyl-CoA  (cytosol)
   Genes: VY86_RS10975 and VY86_RS00550 and VY86_RS02975

4. (S)-Hydroxyoctanoyl-CoA:NAD+ oxidoreductase (rxn03246_c0), EC 1.1.1.211, 1.1.1.35
   NAD + (S)-Hydroxyoctanoyl-CoA ⇌ NADH + H+ + 3-Oxooctanoyl-CoA  (cytosol)
   Genes: VY86_RS00545 and VY86_RS10980

5. (S)-Hydroxydecanoyl-CoA hydro-lyase (rxn03245_c0), EC 4.2.1.17, 4.2.1.74
   (S)-Hydroxydecanoyl-CoA ⇌ H2O + (2E)-Decenoyl-CoA  (cytosol)
   Genes: VY86_RS00545 and VY86_RS09610 and VY86_RS10980

6. (S)-3-Hydroxydodecanoyl-CoA hydro-lyase (rxn02911_c0), EC 4.2.1.17, 4.2.1.74
   (S)-3-Hydroxydodecanoyl-CoA ⇌ H2O + (2E)-Dodecenoyl-CoA  (cytosol)
   Genes: VY86_RS09610 and VY86_RS10980 and VY86_RS00545

7. (S)-3-Hydroxytetradecanoyl-CoA:NAD+ oxidoreductase (rxn06777_c0), EC 1.1.1.211, 1.1.1.35
   NAD + (S)-3-Hydroxytetradecanoyl-CoA ⇌ NADH + H+ + 3-Oxotetradecanoyl-CoA  (cytosol)
   Genes: VY86_RS00545 and VY86_RS10980

8. Lauroyl-CoA:acetyl-CoA C-acyltransferase (rxn06510_c0), EC 2.3.1.16
   Acetyl-CoA + Lauroyl-CoA ⇌ CoA + 3-Oxotetradecanoyl-CoA  (cytosol)
   Genes: VY86_RS10975 and VY86_RS00550 and VY86_RS02975

9. (S)-3-Hydroxyhexadecanoyl-CoA hydro-lyase (rxn03240_c0), EC 4.2.1.17, 4.2.1.74
   (S)-3-Hydroxyhexadecanoyl-CoA ⇌ H2O + (2E)-Hexadecenoyl-CoA  (cytosol)
   Genes: VY86_RS09610 and VY86_RS10980 and VY86_RS00545

10. (S)-Hydroxydecanoyl-CoA:NAD+ oxidoreductase (rxn03244_c0), EC 1.1.1.211, 1.1.1.35
   NAD + (S)-Hydroxydecanoyl-CoA ⇌ NADH + H+ + 3-Oxodecanoyl-CoA  (cytosol)
   Genes: VY86_RS00545 and VY86_RS10980

11. Octanoyl-CoA:acetyl-CoA C-acyltransferase (rxn02680_c0), EC 2.3.1.16
   Acetyl-CoA + Octanoyl-CoA ⇌ CoA + 3-Oxodecanoyl-CoA  (cytosol)
   Genes: VY86_RS10975 and VY86_RS00550 and VY86_RS02975

12. (S)-Hydroxyoctanoyl-CoA hydro-lyase (rxn03247_c0), EC 4.2.1.17, 4.2.1.74
   (S)-Hydroxyoctanoyl-CoA ⇌ H2O + (2E)-Octenoyl-CoA  (cytosol)
   Genes: VY86_RS00545 and VY86_RS09610 and VY86_RS10980

13. Decanoyl-CoA:acetyl-CoA C-acyltransferase (rxn03243_c0), EC 2.3.1.16
   Acetyl-CoA + Decanoyl-CoA ⇌ CoA + 3-Oxododecanoyl-CoA  (cytosol)
   Genes: VY86_RS10975 and VY86_RS00550 and VY86_RS02975

14. (S)-3-Hydroxydodecanoyl-CoA:NAD+ oxidoreductase (rxn03242_c0), EC 1.1.1.211, 1.1.1.35
   NAD + (S)-3-Hydroxydodecanoyl-CoA ⇌ NADH + H+ + 3-Oxododecanoyl-CoA  (cytosol)
   Genes: VY86_RS00545 and VY86_RS10980

15. (S)-Hydroxyhexanoyl-CoA:NAD+ oxidoreductase (rxn03249_c0), EC 1.1.1.211, 1.1.1.35
   NAD + (S)-Hydroxyhexanoyl-CoA ⇌ NADH + H+ + 3-Oxohexanoyl-CoA  (cytosol)
   Genes: VY86_RS00545 and VY86_RS10980

16. butanoyl-CoA:acetyl-CoA C-butanoyltransferase (rxn00874_c0), EC 2.3.1.16, 2.3.1.9
   Acetyl-CoA + Butyryl-CoA ⇌ CoA + 3-Oxohexanoyl-CoA  (cytosol)
   Genes: (VY86_RS10975 and VY86_RS00550 and VY86_RS02975) or (VY86_RS10975 and VY86_RS00550 and VY86_RS02975)

17. (S)-3-Hydroxytetradecanoyl-CoA hydro-lyase (rxn03241_c0), EC 4.2.1.17, 4.2.1.74
   (S)-3-Hydroxytetradecanoyl-CoA ⇌ H2O + (2E)-Tetradecenoyl-CoA  (cytosol)
   Genes: VY86_RS09610 and VY86_RS10980 and VY86_RS00545

Genes: VY86_RS00545, VY86_RS10980, VY86_RS10975, VY86_RS00550, VY86_RS02975, VY86_RS09610